UDP-alpha-D-glucuronate biosynthesis in Paraburkholderia dinghuensis

Class: Nucleotide-sugar biosynthesis. Proteins placed by automatic annotation (unreviewed entries).

Sub-pathway: UDP-alpha-D-glucuronate from UDP-alpha-D-glucose
Step 1 of 1: UDP-glucose 6-dehydrogenase (EC 1.1.1.22). Genes: D1Y85_00765 (A0A3N6N0W2), D1Y85_04820 (A0A3N6N1M3), D1Y85_02720 (A0A3N6NLI0), D1Y85_11590 (A0A3N6Q2L2)
  UDP-alpha-D-glucose + 2 NAD(+) + H2O = UDP-alpha-D-glucuronate + 2 NADH + 3 H(+) [RHEA:23596]
